A KEGG organism pathway
Organism: Trueperella bialowiezensis (Prokaryotes > Bacteria > Actinomycetota > Trueperella)
Projected from a reference pathway through KEGG orthologs, so not all of it need apply to this organism.

## Reaction sequence 1
1. IMP => Xanthosine 5'-phosphate. IMP + NAD+ + H2O <=> Xanthosine 5'-phosphate + NADH + H+ (R01130, EC 1.1.1.205). Catalysed by IMP dehydrogenase: NCTC13354_00480, guaB (NCTC13354_00488).
2. Xanthosine 5'-phosphate => GMP. ATP + Xanthosine 5'-phosphate + Ammonia <=> AMP + Diphosphate + GMP (R01230, EC 6.3.5.2). Catalysed by GMP synthase (glutamine-hydrolysing): guaA_2 (NCTC13354_00471), guaA_1 (NCTC13354_00042). Alternatively: ATP + Xanthosine 5'-phosphate + L-Glutamine + H2O <=> AMP + Diphosphate + GMP + L-Glutamate (R01231, EC 6.3.5.2). Catalysed by GMP synthase (glutamine-hydrolysing): guaA_2, guaA_1.
3. GMP <=> GDP. ATP + GMP <=> ADP + GDP (R00332, EC 2.7.4.8). Catalysed by guanylate kinase: gmk (NCTC13354_00124).
4. GDP <=> GTP. ATP + GDP <=> ADP + GTP (R00330, EC 2.7.4.6). Catalysed by nucleoside-diphosphate kinase: ndkA (NCTC13354_00392).

## Reaction sequence 2
1. IMP => N6-(1,2-Dicarboxyethyl)-AMP. GTP + IMP + L-Aspartate <=> GDP + Orthophosphate + N6-(1,2-Dicarboxyethyl)-AMP (R01135, EC 6.3.4.4). Catalysed by adenylosuccinate synthase: purA (NCTC13354_01290).
2. N6-(1,2-Dicarboxyethyl)-AMP => AMP. N6-(1,2-Dicarboxyethyl)-AMP <=> Fumarate + AMP (R01083, EC 4.3.2.2). Catalysed by adenylosuccinate lyase: purB (NCTC13354_01178).
3. AMP <=> ADP. ATP + AMP <=> 2 ADP (R00127, EC 2.7.4.3). Catalysed by adenylate kinase: adk (NCTC13354_00523).
4. ADP <=> ATP. ATP + NDP <=> ADP + Nucleoside triphosphate (R00331, EC 2.7.4.6). Catalysed by nucleoside-diphosphate kinase: ndkA.

## Reaction sequence 3
1. ADP => dADP. dADP + Thioredoxin disulfide + H2O <=> Thioredoxin + ADP (R02017, EC 1.17.4.1). Catalysed by ribonucleoside-diphosphate reductase alpha chain: nrdE2 (NCTC13354_01093); ribonucleoside-diphosphate reductase beta chain: nrdF2 (NCTC13354_01106).
2. dADP <=> dATP. ATP + dADP <=> ADP + dATP (R01137, EC 2.7.4.6). Catalysed by nucleoside-diphosphate kinase: ndkA.
3. New starting compound: GDP => dGDP. dGDP + Thioredoxin disulfide + H2O <=> GDP + Thioredoxin (R02019, EC 1.17.4.1). Catalysed by ribonucleoside-diphosphate reductase alpha chain: nrdE2; ribonucleoside-diphosphate reductase beta chain: nrdF2.
4. dGDP <=> dGTP. ATP + dGDP <=> ADP + dGTP (R01857, EC 2.7.4.6). Catalysed by nucleoside-diphosphate kinase: ndkA.
5. New starting compound: CDP => dCDP. dCDP + Thioredoxin disulfide + H2O <=> Thioredoxin + CDP (R02024, EC 1.17.4.1). Catalysed by ribonucleoside-diphosphate reductase alpha chain: nrdE2; ribonucleoside-diphosphate reductase beta chain: nrdF2.
6. dCDP => dCTP. ATP + dCDP <=> ADP + dCTP (R02326, EC 2.7.4.6). Catalysed by nucleoside-diphosphate kinase: ndkA.
7. New starting compound: UDP => dUDP. dUDP + Thioredoxin disulfide + H2O <=> Thioredoxin + UDP (R02018, EC 1.17.4.1). Catalysed by ribonucleoside-diphosphate reductase alpha chain: nrdE2; ribonucleoside-diphosphate reductase beta chain: nrdF2.
8. dUDP => dUTP. ATP + dUDP <=> ADP + dUTP (R02331, EC 2.7.4.6). Catalysed by nucleoside-diphosphate kinase: ndkA.

## Reaction sequence 4 (genes listed for only part of it)
1. AMP => IMP. Reaction R00181. No gene is listed for this step.
2. IMP => Inosine. IMP + H2O <=> Inosine + Orthophosphate (R01126, EC 3.1.3.5). Catalysed by 5'-nucleotidase: nagD_2 (NCTC13354_01692).
3. From the substrate of step 1: AMP => Adenosine. AMP + H2O <=> Adenosine + Orthophosphate (R00183, EC 3.1.3.5). Catalysed by 5'-nucleotidase: nagD_2.
4. Adenosine => Inosine. Adenosine + H2O <=> Inosine + Ammonia (R01560, EC 3.5.4.4). Catalysed by adenosine deaminase: NCTC13354_00577; purine-nucleoside/S-methyl-5'-thioadenosine phosphorylase / adenosine deaminase: yfiH (NCTC13354_00284).
5. Inosine <=> Hypoxanthine. Inosine + Orthophosphate <=> Hypoxanthine + alpha-D-Ribose 1-phosphate (R01863, EC 2.4.2.1). Catalysed by purine-nucleoside phosphorylase: deoD (NCTC13354_01813); purine-nucleoside/S-methyl-5'-thioadenosine phosphorylase / adenosine deaminase: yfiH.
6. Hypoxanthine => Xanthine. Reaction R01768 or R01769. No gene is listed for this step.
7. Xanthine => Urate. Reaction R02103 or R02107. No gene is listed for this step.

## Reaction sequence 5 (genes listed for only part of it)
1. GMP => Guanosine. GMP + H2O <=> Guanosine + Orthophosphate (R01227, EC 3.1.3.5). Catalysed by 5'-nucleotidase: nagD_2.
2. Guanosine <=> Guanine. Guanosine + Orthophosphate <=> Guanine + alpha-D-Ribose 1-phosphate (R02147, EC 2.4.2.1). Catalysed by purine-nucleoside phosphorylase: deoD; purine-nucleoside/S-methyl-5'-thioadenosine phosphorylase / adenosine deaminase: yfiH.
3. Guanine => Xanthine. Reaction R01676. No gene is listed for this step.
4. Xanthine => Urate. Reaction R02103 or R02107. No gene is listed for this step.

## Further reactions
- 1-(5'-Phosphoribosyl)-5-amino-4-(N-succinocarboxamide)-imidazole <=> 1-(5'-Phosphoribosyl)-5-amino-4-imidazolecarboxamide. 1-(5'-Phosphoribosyl)-5-amino-4-(N-succinocarboxamide)-imidazole <=> Fumarate + 1-(5'-Phosphoribosyl)-5-amino-4-imidazolecarboxamide (R04559, EC 4.3.2.2). Catalysed by adenylosuccinate lyase: purB.
- 1-(5'-Phosphoribosyl)-5-amino-4-imidazolecarboxamide => 1-(5'-Phosphoribosyl)-5-formamido-4-imidazolecarboxamide. 10-Formyltetrahydrofolate + 1-(5'-Phosphoribosyl)-5-amino-4-imidazolecarboxamide <=> Tetrahydrofolate + 1-(5'-Phosphoribosyl)-5-formamido-4-imidazolecarboxamide (R04560, EC 2.1.2.3). Catalysed by phosphoribosylaminoimidazolecarboxamide formyltransferase / IMP cyclohydrolase: purH (NCTC13354_00462).
- 1-(5'-Phosphoribosyl)-5-formamido-4-imidazolecarboxamide <=> IMP. IMP + H2O <=> 1-(5'-Phosphoribosyl)-5-formamido-4-imidazolecarboxamide (R01127, EC 3.5.4.10). Catalysed by phosphoribosylaminoimidazolecarboxamide formyltransferase / IMP cyclohydrolase: purH.
- D-Ribose 5-phosphate => 5-Phospho-alpha-D-ribose 1-diphosphate. ATP + D-Ribose 5-phosphate <=> AMP + 5-Phospho-alpha-D-ribose 1-diphosphate (R01049, EC 2.7.6.1). Catalysed by ribose-phosphate pyrophosphokinase: prs (NCTC13354_00724).
- 1-(5'-Phosphoribosyl)-5-amino-4-imidazolecarboxamide <=> 5-Amino-4-imidazolecarboxyamide. 1-(5'-Phosphoribosyl)-5-amino-4-imidazolecarboxamide + Diphosphate <=> 5-Amino-4-imidazolecarboxyamide + 5-Phospho-alpha-D-ribose 1-diphosphate (R04378, EC 2.4.2.7). Catalysed by adenine phosphoribosyltransferase: apt (NCTC13354_00155).
- Hypoxanthine => IMP. IMP + Diphosphate <=> Hypoxanthine + 5-Phospho-alpha-D-ribose 1-diphosphate (R01132, EC 2.4.2.8). Catalysed by hypoxanthine phosphoribosyltransferase: hpt (NCTC13354_01373).
- Adenine <=> Deoxyadenosine. Deoxyadenosine + Orthophosphate <=> Adenine + 2-Deoxy-D-ribose 1-phosphate (R02557, EC 2.4.2.1). Catalysed by purine-nucleoside phosphorylase: deoD.
- dAMP <=> dADP. ATP + dAMP <=> ADP + dADP (R01547, EC 2.7.4.3). Catalysed by adenylate kinase: adk.
- dAMP <=> Deoxyadenosine. dAMP + H2O <=> Deoxyadenosine + Orthophosphate (R02088, EC 3.1.3.5). Catalysed by 5'-nucleotidase: nagD_2.
- Deoxyadenosine => Deoxyinosine. Deoxyadenosine + H2O <=> Deoxyinosine + Ammonia (R02556, EC 3.5.4.4). Catalysed by adenosine deaminase: NCTC13354_00577.
- Deoxyinosine <=> Hypoxanthine. Deoxyinosine + Orthophosphate <=> Hypoxanthine + 2-Deoxy-D-ribose 1-phosphate (R02748, EC 2.4.2.1). Catalysed by purine-nucleoside phosphorylase: deoD.
- AMP <=> Adenine. AMP + Diphosphate <=> Adenine + 5-Phospho-alpha-D-ribose 1-diphosphate (R00190, EC 2.4.2.7). Catalysed by adenine phosphoribosyltransferase: apt.
- Adenosine <=> Adenine. Adenosine + Orthophosphate <=> Adenine + alpha-D-Ribose 1-phosphate (R01561, EC 2.4.2.1). Catalysed by purine-nucleoside phosphorylase: deoD; purine-nucleoside/S-methyl-5'-thioadenosine phosphorylase / adenosine deaminase: yfiH.
- Xanthine => Xanthosine 5'-phosphate. Xanthosine 5'-phosphate + Diphosphate <=> Xanthine + 5-Phospho-alpha-D-ribose 1-diphosphate (R02142, EC 2.4.2.8). Catalysed by hypoxanthine phosphoribosyltransferase: hpt.
- Xanthosine 5'-phosphate => Xanthosine. Xanthosine 5'-phosphate + H2O <=> Xanthosine + Orthophosphate (R02719, EC 3.1.3.5). Catalysed by 5'-nucleotidase: nagD_2.
- Xanthosine <=> Xanthine. Xanthosine + Orthophosphate <=> Xanthine + alpha-D-Ribose 1-phosphate (R02297, EC 2.4.2.1). Catalysed by purine-nucleoside phosphorylase: deoD.
- ATP => 3',5'-Cyclic AMP. ATP <=> 3',5'-Cyclic AMP + Diphosphate (R00089, EC 4.6.1.1). Catalysed by adenylate cyclase: NCTC13354_00639, NCTC13354_01005.
- ATP => dATP. ATP + Formate <=> dATP + CO2 + H2O (R11634, EC 1.1.98.6). Catalysed by ribonucleoside-triphosphate reductase (formate): nrdD (NCTC13354_01124).
- Guanine => GMP. GMP + Diphosphate <=> Guanine + 5-Phospho-alpha-D-ribose 1-diphosphate (R01229, EC 2.4.2.8). Catalysed by hypoxanthine phosphoribosyltransferase: hpt.
- dGTP => dGMP. dGTP + H2O <=> dGMP + Diphosphate (R01855, EC 3.6.1.-). Catalysed by XTP/dITP diphosphohydrolase: NCTC13354_01732.
- dGMP <=> Deoxyguanosine. dGMP + H2O <=> Deoxyguanosine + Orthophosphate (R01968, EC 3.1.3.5). Catalysed by 5'-nucleotidase: nagD_2.
- dGMP <=> dGDP. ATP + dGMP <=> ADP + dGDP (R02090, EC 2.7.4.8). Catalysed by guanylate kinase: gmk.
- N6-Succino-2-amino-2'-deoxyadenylate => dZMP. N6-Succino-2-amino-2'-deoxyadenylate <=> dZMP + Fumarate (R12851, EC 4.3.2.2). Catalysed by adenylosuccinate lyase: purB.
- dZMP => dZDP. dZMP + ATP <=> dZDP + ADP (R12852, EC 2.7.4.8). Catalysed by guanylate kinase: gmk.
- dZDP => dZTP. dZDP + ATP <=> dZTP + ADP (R12853, EC 2.7.4.6). Catalysed by nucleoside-diphosphate kinase: ndkA.
- Deoxyguanosine <=> Guanine. Deoxyguanosine + Orthophosphate <=> Guanine + 2-Deoxy-D-ribose 1-phosphate (R01969, EC 2.4.2.1). Catalysed by purine-nucleoside phosphorylase: deoD.
- dGTP => Deoxyguanosine. dGTP + H2O <=> Deoxyguanosine + Triphosphate (R01856, EC 3.1.5.1). Catalysed by dGTPase: dgt (NCTC13354_00268).
- GTP => Guanosine 3'-diphosphate 5'-triphosphate. ATP + GTP <=> AMP + Guanosine 3'-diphosphate 5'-triphosphate (R00429, EC 2.7.6.5). Catalysed by GTP diphosphokinase / guanosine-3',5'-bis(diphosphate) 3'-diphosphatase: relA (NCTC13354_00154).
- Guanosine 3'-diphosphate 5'-triphosphate <=> Guanosine 3',5'-bis(diphosphate). Guanosine 3'-diphosphate 5'-triphosphate + H2O <=> Guanosine 3',5'-bis(diphosphate) + Orthophosphate (R03409, EC 3.6.1.11, 3.6.1.40). Catalysed by exopolyphosphatase / guanosine-5'-triphosphate,3'-diphosphate pyrophosphatase: gppA (NCTC13354_00710), ppx (NCTC13354_01176).
- Guanosine 3',5'-bis(diphosphate) <=> GDP. Guanosine 3',5'-bis(diphosphate) + H2O <=> GDP + Diphosphate (R00336, EC 3.1.7.2). Catalysed by GTP diphosphokinase / guanosine-3',5'-bis(diphosphate) 3'-diphosphatase: relA.
- GTP => 3',5'-Cyclic GMP. GTP <=> 3',5'-Cyclic GMP + Diphosphate (R00434, EC 4.6.1.1). Catalysed by adenylate cyclase: NCTC13354_00639, NCTC13354_01005.
- GTP => dGTP. GTP + Formate <=> dGTP + CO2 + H2O (R11633, EC 1.1.98.6). Catalysed by ribonucleoside-triphosphate reductase (formate): nrdD.
- IDP <=> ITP. ATP + IDP <=> ADP + ITP (R00722, EC 2.7.4.6). Catalysed by nucleoside-diphosphate kinase: ndkA.
- ITP => IMP. ITP + H2O <=> IMP + Diphosphate (R00720, EC 3.6.1.66). Catalysed by XTP/dITP diphosphohydrolase: NCTC13354_01732.
- alpha-D-Ribose 1-phosphate <=> D-Ribose 5-phosphate (R01057, EC 5.4.2.2). Catalysed by phosphoglucomutase: pgm (NCTC13354_01165).
- XTP => Xanthosine 5'-phosphate. XTP + H2O <=> Xanthosine 5'-phosphate + Diphosphate (R02720, EC 3.6.1.66). Catalysed by XTP/dITP diphosphohydrolase: NCTC13354_01732.
- dIDP <=> dITP. ATP + dIDP <=> ADP + dITP (R03530, EC 2.7.4.6). Catalysed by nucleoside-diphosphate kinase: ndkA.
- dITP => 2'-Deoxyinosine 5'-phosphate. dITP + H2O <=> 2'-Deoxyinosine 5'-phosphate + Diphosphate (R03531, EC 3.6.1.66). Catalysed by XTP/dITP diphosphohydrolase: NCTC13354_01732.

The pathway described above: Purine metabolism - Trueperella bialowiezensis
KEGG pathway tbw00230
Class: Metabolism > Nucleotide metabolism

## Modules complete in this genome
- Adenine ribonucleotide biosynthesis, IMP => ADP,ATP (M00049)
- Guanine ribonucleotide biosynthesis, IMP => GDP,GTP (M00050)
- Deoxyribonucleotide biosynthesis, ADP/GDP/CDP/UDP => dATP/dGTP/dCTP/dUTP (M00053)
- PRPP biosynthesis, ribose-5P => PRPP (M00005)
